# Sulfur relay system - Ahniella affigens
KEGG pathway xba04122
Organism: Ahniella affigens (Prokaryotes > Bacteria > other Gammaproteobacteria > Ahniella)
Derived from the reference map by orthology, which does not show that the pathway is active here.
Class: Genetic Information Processing > Folding, sorting and degradation

Interactions and regulation (reference wiring, genes placed by orthology)
Key: -> activation, -| inhibition, => induced expression, =| repressed expression, --- binding, -+- dissociation, ..> indirect effect, -/- lost interaction, ... state change.
C7S18_14075 [moaD]/C7S18_06405 [moaD] --- C7S18_09355 [moeZR]
C7S18_14075 [moaD]/C7S18_06405 [moaD] -> C7S18_14080 [MOCS2B]

Genes
C7S18_02500: sulfurtransferase [K01011; EC 2.8.1.1, 2.8.1.2]
C7S18_00410: sulfurtransferase TusA family protein [K04085; EC 2.8.1.-]
C7S18_10765: tRNA 2-thiouridine(34) synthase MnmA [K00566; EC 2.8.1.13]
C7S18_14080: molybdopterin-converting factor chain 2 [K03635; EC 2.8.1.12]
moaA (C7S18_14065): GTP 3',8-cyclase MoaA [K03639; EC 4.1.99.22]
C7S18_14075: molybdopterin synthase sulfur carrier subunit [K03636]
C7S18_06405: molybdopterin synthase sulfur carrier subunit [K03636]
C7S18_09355: molybdopterin biosynthesis protein MoeB [K21147; EC 2.7.7.80, 2.7.7.-, 2.8.1.11, 2.8.1.-]
moaC (C7S18_14070): cyclic pyranopterin monophosphate synthase MoaC [K03637; EC 4.6.1.17]
moaB (C7S18_13540): molybdenum cofactor biosynthesis protein B [K03638; EC 2.7.7.75]
thiS (C7S18_05695): thiamine biosynthesis protein ThiS [K03154]
